# Lipid metabolism > sphingolipid biosynthesis > delta-8 sphingolipid desaturase (SLD)

Organism: Petunia axillaris
Source: MapMan bin assignment (PLAZA 5.0)

Genes assigned to this bin (6):
Peaxi162Scf00585g00081, Peaxi162Scf00585g00071, Peaxi162Scf00327g00121, Peaxi162Scf00403g00844, Peaxi162Scf00327g00101, Peaxi162Scf00327g00116

Identifier: 5.4.10
Parent bin: Lipid metabolism > sphingolipid biosynthesis
